AMP biosynthesis via de novo pathway in Acidiphilium multivorum AIU301

Class: Purine metabolism. Proteins placed by automatic annotation (unreviewed entries).

Sub-pathway: AMP from IMP
Step 1 of 2: adenylosuccinate synthase (EC 6.3.4.4). Genes: purA (ACMV_31160, F0J5R9)
  IMP + L-aspartate + GTP = N(6)-(1,2-dicarboxyethyl)-AMP + GDP + phosphate + 2 H(+) [RHEA:15753]
Step 2 of 2: adenylosuccinate lyase (EC 4.3.2.2). Genes: purB (ACMV_33630, F0IXE5)
  N(6)-(1,2-dicarboxyethyl)-AMP = fumarate + AMP [RHEA:16853]
  (2S)-2-[5-amino-1-(5-phospho-beta-D-ribosyl)imidazole-4-carboxamido]succinate = 5-amino-1-(5-phospho-beta-D-ribosyl)imidazole-4-carboxamide + fumarate [RHEA:23920]
